# Phytohormone action > signalling peptides > NCRP (non-cysteine-rich-peptide) category > CLE-peptide activity

Organism: Zea mays
Source: MapMan bin assignment (MapMan store resource 537)

Phytohormone action > signalling peptides > NCRP (non-cysteine-rich-peptide) category > CLE-peptide activity > CLE-precursor polypeptide (31):
LOC100216662, LOC100274733, LOC100274909, LOC100275872, LOC100277806, LOC100278406, LOC100278900, LOC103626129, LOC103626378, LOC103629600, LOC103644198, LOC103646325, LOC103649579, LOC109943111, LOC109945319, LOC109945323, LOC111589273, LOC115066720, LOC115072887, LOC115072888, Zm00001d002849, Zm00001d009553, Zm00001d012726, Zm00001d033569, Zm00001d038696,
Zm00001d038697, Zm00001d038997, Zm00001d046137, Zm00001d046138, Zm00001d051248, Zm00001d051859

Identifier: 11.10.1.10
Parent bin: Phytohormone action > signalling peptides > NCRP (non-cysteine-rich-peptide) category
Child terms with annotated genes: Phytohormone action > signalling peptides > NCRP (non-cysteine-rich-peptide) category > CLE-peptide activity > CLE-precursor polypeptide (31)
